Pathway: Nitrogen metabolism - Caulifigura coniformis
KEGG pathway ccos00910
Organism: Caulifigura coniformis (Prokaryotes > Bacteria > Planctomycetota > Caulifigura)
Derived from the reference map by orthology, which does not show that the pathway is active here.
Only part of this genome's gene assignments is listed here.
Class: Metabolism > Energy metabolism

Assimilatory nitrate reduction, nitrate => ammonia (module M00531, complete in this genome)
Step 1: Nitrate <=> Nitrite. Nitrite + Acceptor + H2O <=> Nitrate + Reduced acceptor (R00798, EC 1.7.99.-). Catalysed by assimilatory nitrate reductase catalytic subunit: nasC (Pan44_39590).
Step 2: Nitrite => Ammonia. Ammonia + 3 NAD+ + 2 H2O <=> Nitrite + 3 NADH + 3 H+ (R00787, EC 1.7.1.4). Catalysed by nitrite reductase [NAD(P)H]: nasD (Pan44_42140). Alternatively: Ammonia + 3 NADP+ + 2 H2O <=> Nitrite + 3 NADPH + 3 H+ (R00789, EC 1.7.1.4). Catalysed by nitrite reductase [NAD(P)H]: nasD.

Further reactions
* Nitrite => Ammonia. Ammonia + 2 H2O + 6 Ferricytochrome c <=> Nitrite + 6 Ferrocytochrome c + 6 H+ (R05712, EC 1.7.2.2). Catalysed by nitrite reductase (cytochrome c-552): nrfA (Pan44_51090); cytochrome c nitrite reductase small subunit: nrfH (Pan44_51100).
* Ammonia => L-Glutamine. ATP + L-Glutamate + Ammonia <=> ADP + Orthophosphate + L-Glutamine (R00253, EC 6.3.1.2). Catalysed by glutamine synthetase: glnA_1 (Pan44_09190), glnA_2 (Pan44_37750), glnII (Pan44_37760).
* L-Glutamine => L-Glutamate. 2 L-Glutamate + 2 Oxidized ferredoxin <=> L-Glutamine + 2-Oxoglutarate + 2 Reduced ferredoxin + 2 H+ (R00021, EC 1.4.7.1). Catalysed by glutamate synthase (ferredoxin): gltB_2 (Pan44_54580).
* L-Glutamate <=> Ammonia. L-Glutamate + NAD+ + H2O <=> 2-Oxoglutarate + Ammonia + NADH + H+ (R00243, EC 1.4.1.3). Catalysed by glutamate dehydrogenase (NAD(P)+): gdhA_1 (Pan44_20280).
* L-Glutamate <=> Ammonia. L-Glutamate + NADP+ + H2O <=> 2-Oxoglutarate + Ammonia + NADPH + H+ (R00248, EC 1.4.1.13, 1.4.1.3, 1.4.1.4). Catalysed by glutamate dehydrogenase (NAD(P)+): gdhA_1; glutamate dehydrogenase (NADP+): gdhA_2 (Pan44_24840); glutamate synthase (NADPH) small chain: gltB_1 (Pan44_54560).
* L-Glutamine => L-Glutamate. 2 L-Glutamate + NADP+ <=> L-Glutamine + 2-Oxoglutarate + NADPH + H+ (R00114, EC 1.4.1.13). Catalysed by glutamate synthase (NADPH) small chain: gltB_1.
* CO2 => HCO3-. HCO3- + H+ <=> CO2 + H2O (R10092, EC 4.2.1.1). Catalysed by carbonic anhydrase: icfA (Pan44_54070), dauA (Pan44_54080).

Other genes on the map
* narT (Pan44_42130): putative nitrate transporter NarT [K02575]

Modules complete in this genome
* Assimilatory nitrate reduction, nitrate => ammonia (M00531)
